Organism: Rattus norvegicus (translated from human by orthology)

Regulation collected from pathway and interaction resources:
Pofut1 (GDP-fucose protein O-fucosyltransferase 1) activates [this gene product] [SignaLink3; PMID 15380241, 23331499]
A0A0G2JSI8 regulates transcription of [this gene product] [HTRIdb; PMID 20610535]
Foxp3 regulates transcription of [this gene product] [HTRIdb; PMID 20554955]

Target: Galm
Identifier: Q66HG4
Protein name: Galactose mutarotase